Clusters of the STRING functional association network
Organism: Sorghum bicolor

Mixed, incl. Protein N-terminus binding, and Pyridoxamine-phosphate oxidase activity: A0A1Z5RD34, C5X2F3_SORBI, C5XZ71_SORBI, C5YND6_SORBI, SB45I19.7
Mixed, incl. Cytokinin-induced F-Box protein AT3G44326-like, and Protein of unknown function DUF868, plant: A0A1B6QCI7, A0A1Z5R5T1, A0A1Z5RB06, A0A1Z5RMU0, A0A1Z5S9J0, C5WUG4_SORBI, C5WXS0_SORBI, C5X0V3_SORBI
Mixed, incl. Pla a 1-like, and 3-beta-hydroxy-delta5-steroid dehydrogenase activity: A0A194YGM3, A0A1B6P8V2, A0A1W0VV57, C5XUR9_SORBI, C5YND2_SORBI
Mostly uncharacterized, incl. Late embryogenesis abundant protein, and Telomere repeat-binding protein, plant: A0A194YGW1, A0A1B6P831, A0A1B6PEY8, A0A1B6QP34, A0A1W0VSL5, A0A1W0VZB3, A0A1W0VZX7, A0A1W0W312, A0A1W0W486, A0A1W0W4E8, A0A1Z5R2J5, A0A1Z5RBA2, A0A1Z5RL41, A0A1Z5RM42, C5X062_SORBI, C5X2N2_SORBI, C5X8Z4_SORBI, C5XJH5_SORBI, C5XL76_SORBI, C5XLW0_SORBI, C5YQG0_SORBI, C5YS76_SORBI, C5YUE9_SORBI, C5YVI3_SORBI, 7A
Mostly uncharacterized, incl. BKI1/Probable membrane-associated kinase regulator 1/3/4, and Domain of unknown function DUF641, plant: A0A1B6P831, A0A1B6PEY8, A0A1W0VSL5, A0A1W0VZX7, A0A1W0W312, A0A1W0W486, A0A1W0W4E8, A0A1Z5R2J5, A0A1Z5RBA2, A0A1Z5RL41, A0A1Z5RM42, C5XL76_SORBI, C5XLW0_SORBI, C5YUE9_SORBI
Mixed, incl. Rejection of pollen from other species, and Transcription factor bHLH95-like, basic helix-loop-helix domain: A0A1B6PEY8, A0A1W0VSL5, A0A1W0VZX7, A0A1W0W486, A0A1W0W4E8, A0A1Z5R2J5, C5YUE9_SORBI
Mixed, incl. Transcription factor LHW-like, and Trihelix transcription factor ASIL1/2-like: A0A194YGW1, C5X062_SORBI, C5YQG0_SORBI, C5YS76_SORBI, C5YVI3_SORBI
Mixed, incl. MalT-like TPR region, and F-box protein FBS1-like: A0A1B6PC08, A0A1B6Q3I3, C5WVS2_SORBI, C5XBJ9_SORBI, C5YIG0_SORBI, C5YZ83_SORBI
Mixed, incl. Four repeated domains in the Fasciclin I family of proteins, present in many other contexts., and F-box-like: A0A1B6PEB5, A0A1B6PQT4, C5XCP0_SORBI, C5YIE2_SORBI, C5Z489_SORBI
FLC EXPRESSOR/FLX-like, and Plant defense: A0A1B6PM90, A0A1W0VXX0, A0A1Z5RF57, C5XXC9_SORBI, C5XYF5_SORBI
NACHT domain, and Plant defense: A0A1B6PJ05, A0A1Z5R5G8, A0A1Z5R7G5, A0A1Z5RBE2, C5YHN9_SORBI
Mixed, incl. BAH domain, and Cadmium-induced protein AS8-like: A0A194YGP2, A0A1B6Q903, A0A1W0VST5, C5X069_SORBI, C5YUH4_SORBI
Mixed, incl. Cytochrome c, and Heavy metal-associated isoprenylated plant protein 47: A0A194YQP4, A0A1Z5R4T1, C5X8K7_SORBI, C5XBN6_SORBI, C5Y4N5_SORBI
Mixed, incl. Topless family, and MULE transposase domain: A0A194YL71, A0A194YR08, A0A1B6P6R5, A0A1B6P773, A0A1B6PDA8, A0A1B6PLQ4, A0A1B6PPK0, A0A1B6QA07, A0A1B6QEM5, A0A1B6QGW0, A0A1B6QQ71, A0A1W0VRA2, A0A1W0VSV9, A0A1W0VTH5, A0A1W0VU82, A0A1Z5R269, A0A1Z5RAH1, A0A1Z5RBB7, A0A1Z5RM58, A0A1Z5S5M8, A0A1Z5S687, A0A1Z5S6K3, A0A1Z5S709, C5WQU8_SORBI, C5WX46_SORBI, C5XA16_SORBI, C5XDF0_SORBI, C5XED7_SORBI, C5YTL8_SORBI, C5Z0I1_SORBI
Mixed, incl. MULE transposase domain, and Transcription factor SAC51-like: A0A194YL71, A0A194YR08, A0A1B6P773, A0A1B6PPK0, A0A1B6QA07, A0A1B6QEM5, A0A1B6QGW0, A0A1B6QQ71, A0A1W0VSV9, A0A1W0VTH5, A0A1W0VU82, A0A1Z5RBB7, A0A1Z5RM58, A0A1Z5S5M8, A0A1Z5S687, A0A1Z5S6K3, C5WQU8_SORBI, C5WX46_SORBI, C5XA16_SORBI, C5XDF0_SORBI, C5XED7_SORBI, C5YTL8_SORBI
Mostly uncharacterized, incl. Transcription factor SAC51-like, and Myosin-binding protein: A0A194YR08, A0A1B6P773, A0A1B6PPK0, A0A1B6QA07, A0A1B6QEM5, A0A1W0VTH5, A0A1W0VU82, A0A1Z5RBB7, A0A1Z5S5M8, A0A1Z5S6K3, C5WQU8_SORBI, C5WX46_SORBI, C5XA16_SORBI, C5XED7_SORBI, C5YTL8_SORBI
Mixed, incl. Quinoprotein amine dehydrogenase, beta chain-like, and Protein BPS1, chloroplastic: A0A194YR08, A0A1B6QEM5, A0A1W0VTH5, A0A1W0VU82, A0A1Z5RBB7, C5WQU8_SORBI
U2 snRNP, and U1 snRNA binding: A0A1B6P957, A0A1B6PLH0, A0A1B6Q970, A0A1B6Q9P7, A0A1B6QNL9, A0A1W0VRL2, A0A1W0W0T9, A0A1Z5R7R5, A0A1Z5RK87, B3VTC7_SORBI, C5WMG3_SORBI, C5WNF2_SORBI, C5WPG0_SORBI, C5WPV4_SORBI, C5WQ64_SORBI, C5WRK4_SORBI, C5WSV0_SORBI, C5WVZ7_SORBI, C5WWN1_SORBI, C5WZH3_SORBI, C5XAZ5_SORBI, C5XDY9_SORBI, C5XGI9_SORBI, C5XGS1_SORBI, C5XKG3_SORBI, C5XL26_SORBI, C5XMR4_SORBI, C5XTZ1_SORBI, C5XUM0_SORBI, C5XW93_SORBI, C5XWD2_SORBI, RU1C2_SORBI, RU1C1_SORBI, C5XZL2_SORBI, C5Y9P9_SORBI, C5YCD9_SORBI, C5YHD5_SORBI, C5Z0J1_SORBI, C5Z2N0_SORBI, C5Z5Q8_SORBI
Myosin-binding protein, and Disease resistance protein, plants: A0A1B6P773, A0A1B6PPK0, A0A1B6QA07, C5WX46_SORBI, C5XA16_SORBI
U1 snRNP, and Matrin/U1-C, C2H2-type zinc finger: A0A1B6PLH0, A0A1B6Q970, A0A1B6QNL9, A0A1W0VRL2, A0A1W0W0T9, A0A1Z5R7R5, A0A1Z5RK87, B3VTC7_SORBI, C5WNF2_SORBI, C5WPG0_SORBI, C5WPV4_SORBI, C5WQ64_SORBI, C5WRK4_SORBI, C5WSV0_SORBI, C5WWN1_SORBI, C5XAZ5_SORBI, C5XDY9_SORBI, C5XGI9_SORBI, C5XGS1_SORBI, C5XKG3_SORBI, C5XL26_SORBI, C5XMR4_SORBI, C5XW93_SORBI, C5XWD2_SORBI, RU1C2_SORBI, RU1C1_SORBI, C5Y9P9_SORBI, C5YCD9_SORBI, C5YHD5_SORBI, C5Z0J1_SORBI, C5Z5Q8_SORBI
U1 snRNP, and U5 snRNA binding: A0A1B6PLH0, A0A1B6Q970, A0A1B6QNL9, A0A1W0VRL2, A0A1Z5RK87, B3VTC7_SORBI, C5WNF2_SORBI, C5WPG0_SORBI, C5WPV4_SORBI, C5WRK4_SORBI, C5WSV0_SORBI, C5WWN1_SORBI, C5XAZ5_SORBI, C5XDY9_SORBI, C5XL26_SORBI, C5XMR4_SORBI, C5XW93_SORBI, C5XWD2_SORBI, RU1C2_SORBI, RU1C1_SORBI, C5YCD9_SORBI, C5Z0J1_SORBI, C5Z5Q8_SORBI
Mixed, incl. Topless family, and emp24/gp25L/p24 family/GOLD: A0A1B6P6R5, A0A1B6PDA8, A0A1B6PLQ4, A0A1W0VRA2, A0A1Z5RAH1, C5Z0I1_SORBI
U1 snRNP: A0A1B6PLH0, B3VTC7_SORBI, C5WRK4_SORBI, C5WWN1_SORBI, C5XAZ5_SORBI, C5XL26_SORBI, C5XW93_SORBI, RU1C2_SORBI, RU1C1_SORBI, C5Z0J1_SORBI
Mixed, incl. Wound-induced protein, and Defensin, plant: SORBI_K018400, A0A194YT22, A0A1B6PI04, A0A1B6PLG8, A0A1B6PN07, A0A1B6Q0K2, A0A1B6Q934, A0A1B6QCG7, A0A1B6QCX5, A0A1B6QID5, A0A1W0VW21, A0A1W0W383, A0A1W0W5F6, A0A1Z5RA97, A0A1Z5RBI0, A0A1Z5RFD4, A0A1Z5RMD2, A0A1Z5S512, C5WWF3_SORBI, C5WZX1_SORBI, C5X206_SORBI, C5X209_SORBI, C5X596_SORBI, C5X5F2_SORBI, C5XAX2_SORBI, C5XFB1_SORBI, C5XGA1_SORBI, C5XIA8_SORBI, C5XK65_SORBI, C5XLY7_SORBI, C5XML3_SORBI, C5XXV4_SORBI, C5XY90_SORBI, C5Y0J0_SORBI, C5Y3Q9_SORBI, C5Y5X9_SORBI, C5YA98_SORBI, C5YB13_SORBI, C5YCF1_SORBI, C5YCR7_SORBI, C5YED0_SORBI, C5YGQ1_SORBI, C5YGQ2_SORBI, C5YGQ3_SORBI, C5YGQ4_SORBI, C5YGQ5_SORBI, C5YW68_SORBI, C5YXT4_SORBI, C5Z885_SORBI
Mixed, incl. Wound-induced protein, and Defensin, plant: A0A194YT22, A0A1B6PI04, A0A1B6PLG8, A0A1B6PN07, A0A1B6Q0K2, A0A1B6Q934, A0A1B6QCX5, A0A1B6QID5, A0A1W0W383, A0A1W0W5F6, A0A1Z5RBI0, A0A1Z5S512, C5WWF3_SORBI, C5WZX1_SORBI, C5X596_SORBI, C5X5F2_SORBI, C5XAX2_SORBI, C5XGA1_SORBI, C5XIA8_SORBI, C5XK65_SORBI, C5XML3_SORBI, C5XY90_SORBI, C5Y0J0_SORBI, C5Y3Q9_SORBI, C5YA98_SORBI, C5YB13_SORBI, C5YCR7_SORBI, C5YED0_SORBI, C5YGQ1_SORBI, C5YGQ2_SORBI, C5YGQ3_SORBI, C5YGQ4_SORBI, C5YGQ5_SORBI, C5YW68_SORBI, C5Z885_SORBI
Mixed, incl. Wound-induced protein, and NFD6/NOXY2-like: A0A194YT22, A0A1B6Q0K2, A0A1W0W383, A0A1Z5S512, C5WWF3_SORBI, C5X5F2_SORBI, C5XIA8_SORBI, C5XK65_SORBI, C5XML3_SORBI, C5Y0J0_SORBI, C5Y3Q9_SORBI, C5YA98_SORBI, C5YCR7_SORBI, C5YGQ2_SORBI, C5YGQ3_SORBI, C5YGQ4_SORBI, C5YGQ5_SORBI
Mixed, incl. Wound-induced protein, and Defensin, plant: A0A1W0W383, C5WWF3_SORBI, C5X5F2_SORBI, C5XK65_SORBI, C5XML3_SORBI, C5Y0J0_SORBI, C5Y3Q9_SORBI, C5YA98_SORBI, C5YCR7_SORBI, C5YGQ2_SORBI, C5YGQ3_SORBI, C5YGQ4_SORBI
Mixed, incl. Wound-induced protein, and Heavy metal-associated isoprenylated plant protein 47: A0A1W0W383, C5X5F2_SORBI, C5XML3_SORBI, C5YA98_SORBI, C5YGQ4_SORBI
Mixed, incl. NFD6/NOXY2-like, and Wound-induced protein: A0A194YT22, A0A1B6Q0K2, A0A1Z5S512, C5XIA8_SORBI, C5YGQ5_SORBI
U4 snRNP, and Small nuclear ribonucleoprotein Sm D2: B3VTC7_SORBI, C5WRK4_SORBI, C5WWN1_SORBI, C5XAZ5_SORBI, C5XL26_SORBI
Mixed, incl. At3g27210-like, and Uncharacterized protein At1g65710-like: A0A1B6PN07, A0A1B6QCX5, A0A1B6QID5, A0A1W0W5F6, A0A1Z5RBI0, C5X596_SORBI, C5XAX2_SORBI, C5XGA1_SORBI, C5XY90_SORBI, C5YB13_SORBI, C5YED0_SORBI, C5YW68_SORBI, C5Z885_SORBI
Mixed, incl. At3g27210-like, and Pyridoxamine-phosphate oxidase activity: A0A1B6QCX5, A0A1W0W5F6, C5XAX2_SORBI, C5XGA1_SORBI, C5YW68_SORBI
Mixed, incl. At3g27210-like, and Wound-induced protein: A0A1B6PN07, A0A1B6QID5, A0A1Z5RBI0, C5YED0_SORBI, C5Z885_SORBI
Mixed, incl. Defensin, plant, and Metallothionein: SORBI_K018400, A0A1B6QCG7, A0A1W0VW21, A0A1Z5RA97, A0A1Z5RMD2, C5X209_SORBI, C5XFB1_SORBI, C5XLY7_SORBI, C5XXV4_SORBI, C5Y5X9_SORBI, C5YCF1_SORBI
Mixed, incl. Arabinogalactan peptide, and NAC domain-containing protein SOG1-like: A0A1Z5RA97, C5XFB1_SORBI, C5XLY7_SORBI, C5Y5X9_SORBI, C5YCF1_SORBI
Mixed, incl. Seed maturation protein, and Zeta toxin: A0A1B6Q7D1, A0A1W0VZW9, C5WS59_SORBI, C5WXR9_SORBI, C5X150_SORBI, C5XV90_SORBI, C5XWC7_SORBI
Mixed, incl. Rhodanese-like domain-containing protein STR4-like, and Zinc finger protein ZAT1/4/9: A0A194YN37, A0A1B6Q1L1, A0A1W0W0U8, C5WRL1_SORBI, C5WSG5_SORBI, C5X391_SORBI, C5XPI6_SORBI
Mixed, incl. Phloem protein 2, and Putative nuclear localisation signal: A0A194YQD2, A0A1B6PN65, A0A1B6Q5T1, A0A1B6QMI0, A0A1W0VZJ3, A0A1W0W562, A0A1Z5RQ87, A0A1Z5RQT8, A0A1Z5SAT0, A0A1Z5SAX4, C5X0J1_SORBI, C5XDU7_SORBI, C5XUL0_SORBI, C5XV92_SORBI, C5XV94_SORBI, C5Z3A8_SORBI
Mixed, incl. F-box protein FBS1-like, and Putative nuclear localisation signal: A0A1B6PN65, A0A1W0W562, A0A1Z5RQT8, A0A1Z5SAX4, C5X0J1_SORBI, C5XDU7_SORBI, C5XV94_SORBI
Mixed, incl. Senescence domain, and GAGA binding protein-like family: A0A194YQD2, A0A1B6Q5T1, A0A1Z5RQ87, C5XUL0_SORBI, C5Z3A8_SORBI
